# Porphyrin metabolism - Acidovorax carolinensis NA2
KEGG pathway acid00860
Organism: Acidovorax carolinensis NA2 (Prokaryotes > Bacteria > Betaproteobacteria > Acidovorax)
Genes are placed on KEGG's reference pathway by orthology. The organism may not use every step.
Class: Metabolism > Metabolism of cofactors and vitamins

[Heme biosynthesis, plants and bacteria, glutamate => heme (module M00121, complete in this genome)]
Step 1: L-Glutamate => L-Glutamyl-tRNA(Glu). tRNA(Glu) + L-Glutamate + ATP <=> L-Glutamyl-tRNA(Glu) + Diphosphate + AMP (R05578, EC 6.1.1.17). Catalysed by glutamyl-tRNA synthetase: CBP33_11810.
Step 2: L-Glutamyl-tRNA(Glu) => (S)-4-Amino-5-oxopentanoate. L-Glutamyl-tRNA(Glu) + NADPH + H+ <=> (S)-4-Amino-5-oxopentanoate + tRNA(Glu) + NADP+ (R04109, EC 1.2.1.70). Catalysed by glutamyl-tRNA reductase: CBP33_14950.
Step 3: (S)-4-Amino-5-oxopentanoate => 5-Aminolevulinate. 5-Aminolevulinate <=> (S)-4-Amino-5-oxopentanoate (R02272, EC 5.4.3.8). Catalysed by glutamate-1-semialdehyde 2,1-aminomutase: CBP33_03715.
Step 4: 5-Aminolevulinate => Porphobilinogen. 2 5-Aminolevulinate <=> Porphobilinogen + 2 H2O (R00036, EC 4.2.1.24). Catalysed by porphobilinogen synthase: CBP33_01295.
Step 5: Porphobilinogen => Hydroxymethylbilane. 4 Porphobilinogen + H2O <=> Hydroxymethylbilane + 4 Ammonia (R00084, EC 2.5.1.61). Catalysed by hydroxymethylbilane synthase: CBP33_05670.
Step 6: Hydroxymethylbilane => Uroporphyrinogen III. Hydroxymethylbilane <=> Uroporphyrinogen III + H2O (R03165, EC 4.2.1.75). Catalysed by uroporphyrinogen-III synthase: CBP33_05665.
Step 7: Uroporphyrinogen III => Coproporphyrinogen III. Uroporphyrinogen III <=> Coproporphyrinogen III + 4 CO2 (R03197, EC 4.1.1.37). Catalysed by uroporphyrinogen decarboxylase: CBP33_16430.
Step 8: Coproporphyrinogen III => Protoporphyrinogen IX. Coproporphyrinogen III + Oxygen <=> Protoporphyrinogen IX + 2 CO2 + 2 H2O (R03220, EC 1.3.3.3). Catalysed by coproporphyrinogen III oxidase: CBP33_09290. Alternatively: Coproporphyrinogen III + 2 S-Adenosyl-L-methionine <=> Protoporphyrinogen IX + 2 CO2 + 2 L-Methionine + 2 5'-Deoxyadenosine (R06895, EC 1.3.98.3). Catalysed by oxygen-independent coproporphyrinogen III oxidase: CBP33_07655.
Step 9: Protoporphyrinogen IX => Protoporphyrin. Protoporphyrinogen IX + 3 Acceptor <=> Protoporphyrin + 3 Reduced acceptor (R12605, EC 1.3.99.-). Catalysed by protoporphyrinogen IX oxidase: CBP33_01300.
Step 10: Protoporphyrin => Heme. Protoporphyrin + Fe2+ <=> Heme + 2 H+ (R00310, EC 4.98.1.1). Catalysed by protoporphyrin/coproporphyrin ferrochelatase: CBP33_06795.

[Cobalamin biosynthesis, cobyrinate a,c-diamide => cobalamin (module M00122, complete in this genome)]
Step 1: Cob(II)yrinate a,c diamide => Adenosyl cobyrinate a,c diamide. 2 ATP + 2 Cob(II)yrinate a,c diamide + [Reduced NADPH---hemoprotein reductase] <=> 2 Triphosphate + 2 Adenosyl cobyrinate a,c diamide + [Oxidized NADPH---hemoprotein reductase] (R12184, EC 2.5.1.17). Catalysed by cob(I)alamin adenosyltransferase: CBP33_00310; cob(I)alamin adenosyltransferase: CBP33_07735.
Step 2: Adenosyl cobyrinate a,c diamide => Adenosyl cobyrinate hexaamide. Adenosyl cobyrinate a,c diamide + 4 L-Glutamine + 4 ATP + 4 H2O <=> Adenosyl cobyrinate hexaamide + 4 L-Glutamate + 4 Orthophosphate + 4 ADP (R05225, EC 6.3.5.10). Catalysed by adenosylcobyric acid synthase: CBP33_07755.
Step 3: Adenosyl cobyrinate hexaamide => Adenosyl cobinamide. ATP + Adenosyl cobyrinate hexaamide + (R)-1-Aminopropan-2-ol <=> ADP + Orthophosphate + Adenosyl cobinamide (R07302, EC 6.3.1.10). Catalysed by adenosylcobinamide-phosphate synthase: CBP33_07745, CBP33_14195.
Step 4: Adenosyl cobinamide => Adenosyl cobinamide phosphate. Adenosyl cobinamide + ATP <=> Adenosyl cobinamide phosphate + ADP (R05221, EC 2.7.1.156). Catalysed by adenosylcobinamide kinase / adenosylcobinamide-phosphate guanylyltransferase: CBP33_07700. Alternatively: Adenosyl cobinamide + GTP <=> Adenosyl cobinamide phosphate + GDP (R06558, EC 2.7.1.156). Catalysed by adenosylcobinamide kinase / adenosylcobinamide-phosphate guanylyltransferase: CBP33_07700.
- Alternative to steps 3-4: Adenosyl cobyrinate hexaamide => Adenosyl cobinamide phosphate. Adenosyl cobyrinate hexaamide + D-1-Aminopropan-2-ol O-phosphate + ATP <=> Adenosyl cobinamide phosphate + ADP + Orthophosphate (R06529, EC 6.3.1.10). Catalysed by adenosylcobinamide-phosphate synthase: CBP33_07745, CBP33_14195.
Step 5: Adenosyl cobinamide phosphate => Adenosine-GDP-cobinamide. Adenosyl cobinamide phosphate + GTP <=> Adenosine-GDP-cobinamide + Diphosphate (R05222, EC 2.7.7.62). Catalysed by adenosylcobinamide kinase / adenosylcobinamide-phosphate guanylyltransferase: CBP33_07700.
Step 6: New starting compound: Dimethylbenzimidazole => N1-(5-Phospho-alpha-D-ribosyl)-5,6-dimethylbenzimidazole. Nicotinate D-ribonucleotide + Dimethylbenzimidazole <=> Nicotinate + N1-(5-Phospho-alpha-D-ribosyl)-5,6-dimethylbenzimidazole + H+ (R04148, EC 2.4.2.21). Catalysed by nicotinate-nucleotide--dimethylbenzimidazole phosphoribosyltransferase: CBP33_07760.
Step 7: N1-(5-Phospho-alpha-D-ribosyl)-5,6-dimethylbenzimidazole => alpha-Ribazole. N1-(5-Phospho-alpha-D-ribosyl)-5,6-dimethylbenzimidazole + H2O <=> alpha-Ribazole + Orthophosphate (R04594, EC 3.1.3.73). Catalysed by alpha-ribazole phosphatase: CBP33_03140.
Step 8: Adenosine-GDP-cobinamide + alpha-Ribazole => Cobamide coenzyme. Cobamide coenzyme + GMP <=> Adenosine-GDP-cobinamide + alpha-Ribazole (R05223, EC 2.7.8.26). Catalysed by adenosylcobinamide-GDP ribazoletransferase: CBP33_03145.

[Cobalamin biosynthesis, anaerobic, uroporphyrinogen III => sirohydrochlorin => cobyrinate a,c-diamide (module M00924, partly present)]
Step 1: Uroporphyrinogen III => Precorrin 2. 2 S-Adenosyl-L-methionine + Uroporphyrinogen III <=> 2 S-Adenosyl-L-homocysteine + Precorrin 2 (R03194, EC 2.1.1.107). Catalysed by uroporphyrin-III C-methyltransferase: CBP33_02365, CBP33_06035, CBP33_18835; uroporphyrin-III C-methyltransferase: CBP33_05660.
Step 2: Precorrin 2 => Sirohydrochlorin. Reaction R03947. No gene is listed for this step.
Step 3: Sirohydrochlorin => Cobalt-sirohydrochlorin. Sirohydrochlorin + Cobalt ion <=> Cobalt-sirohydrochlorin + 2 H+ (R05807, EC 4.99.1.3). Catalysed by sirohydrochlorin cobaltochelatase: CBP33_09350, CBP33_18790.
Step 4: Cobalt-sirohydrochlorin => Cobalt-factor III. Cobalt-sirohydrochlorin + S-Adenosyl-L-methionine <=> Cobalt-factor III + S-Adenosyl-L-homocysteine (R05808, EC 2.1.1.151). Catalysed by precorrin-2/cobalt-factor-2 C20-methyltransferase: CBP33_18810.
Step 5: Cobalt-factor III => Cobalt-precorrin 4. S-Adenosyl-L-methionine + Cobalt-factor III + Reduced acceptor <=> S-Adenosyl-L-homocysteine + Cobalt-precorrin 4 + Acceptor (R11580, EC 2.1.1.272). Catalysed by precorrin-3B C17-methyltransferase / cobalt-factor III methyltransferase: CBP33_18825.
Step 6: Cobalt-precorrin 4 => Cobalt-precorrin 5A. Cobalt-precorrin 4 + S-Adenosyl-L-methionine <=> Cobalt-precorrin 5A + S-Adenosyl-L-homocysteine (R05810, EC 2.1.1.271). Catalysed by precorrin-4/cobalt-precorrin-4 C11-methyltransferase: CBP33_18785.
Step 7: Cobalt-precorrin 5A => Cobalt-precorrin 5B. Cobalt-precorrin 5A + H2O <=> Cobalt-precorrin 5B + Acetaldehyde (R07772, EC 3.7.1.12). Catalysed by cobalt-precorrin 5A hydrolase: CBP33_18815.
Step 8: Cobalt-precorrin 5B => Cobalt-precorrin 6. Cobalt-precorrin 5B + S-Adenosyl-L-methionine <=> Cobalt-precorrin 6 + S-Adenosyl-L-homocysteine (R07773, EC 2.1.1.195). Catalysed by cobalt-precorrin-5B (C1)-methyltransferase: CBP33_18800.
Step 9: Cobalt-precorrin 6 => Cobalt-dihydro-precorrin 6. Reaction R05812. No gene is listed for this step.
Step 10: Cobalt-dihydro-precorrin 6 => Cobalt-precorrin 7. Cobalt-dihydro-precorrin 6 + S-Adenosyl-L-methionine <=> Cobalt-precorrin 7 + S-Adenosyl-L-homocysteine + CO2 (R07774, EC 2.1.1.196). Catalysed by precorrin-6B C5,15-methyltransferase / cobalt-precorrin-6B C5,C15-methyltransferase: CBP33_18805.
Step 11: Cobalt-precorrin 7 => Cobalt-precorrin 8. Cobalt-precorrin 7 + S-Adenosyl-L-methionine <=> Cobalt-precorrin 8 + S-Adenosyl-L-homocysteine (R07775, EC 2.1.1.289). Catalysed by precorrin-6B C5,15-methyltransferase / cobalt-precorrin-6B C5,C15-methyltransferase: CBP33_18805.
Step 12: Cobalt-precorrin 8 <=> Cobyrinate (R05814, EC 5.4.99.60). Catalysed by precorrin-8X/cobalt-precorrin-8 methylmutase: CBP33_18795.
Step 13: Cobyrinate => Cob(II)yrinate a,c diamide. Cobyrinate + 2 L-Glutamine + 2 ATP + 2 H2O <=> Cob(II)yrinate a,c diamide + 2 L-Glutamate + 2 ADP + 2 Orthophosphate (R05815, EC 6.3.5.11). Catalysed by cobyrinic acid a,c-diamide synthase: CBP33_07695.

[Cobalamin biosynthesis, aerobic, uroporphyrinogen III => precorrin 2 => cobyrinate a,c-diamide (module M00925, partly present)]
Step 1: Uroporphyrinogen III => Precorrin 2. Reaction R03194 (CBP33_02365, CBP33_06035, CBP33_18835, CBP33_05660), as in step 1 of module M00924.
Step 2: Precorrin 2 => Precorrin 3A. S-Adenosyl-L-methionine + Precorrin 2 <=> S-Adenosyl-L-homocysteine + Precorrin 3A + H+ (R03948, EC 2.1.1.130). Catalysed by precorrin-2/cobalt-factor-2 C20-methyltransferase: CBP33_18810.
Step 3: Precorrin 3A => Precorrin 3B. Reaction R05217. No gene is listed for this step.
Step 4: Precorrin 3B => Precorrin 4. S-Adenosyl-L-methionine + Precorrin 3B <=> S-Adenosyl-L-homocysteine + Precorrin 4 (R05180, EC 2.1.1.131). Catalysed by precorrin-3B C17-methyltransferase / cobalt-factor III methyltransferase: CBP33_18825.
Step 5: Precorrin 4 => Precorrin 5. S-Adenosyl-L-methionine + Precorrin 4 <=> S-Adenosyl-L-homocysteine + Precorrin 5 (R05181, EC 2.1.1.133). Catalysed by precorrin-4/cobalt-precorrin-4 C11-methyltransferase: CBP33_18785.
Step 6: Precorrin 5 => Precorrin 6X. Reaction R05219. No gene is listed for this step.
Step 7: Precorrin 6X => Precorrin 6Y. Reaction R05150. No gene is listed for this step.
Step 8: Precorrin 6Y => Precorrin 8X. 2 S-Adenosyl-L-methionine + Precorrin 6Y <=> 2 S-Adenosyl-L-homocysteine + Precorrin 8X + CO2 (R05149, EC 2.1.1.132). Catalysed by precorrin-6B C5,15-methyltransferase / cobalt-precorrin-6B C5,C15-methyltransferase: CBP33_18805.
Step 9: Precorrin 8X <=> Hydrogenobyrinate (R05177, EC 5.4.99.61). Catalysed by precorrin-8X/cobalt-precorrin-8 methylmutase: CBP33_18795.
Step 10: Hydrogenobyrinate => Hydrogenobyrinate a,c diamide. Hydrogenobyrinate + 2 L-Glutamine + 2 ATP + 2 H2O <=> Hydrogenobyrinate a,c diamide + 2 Orthophosphate + 2 L-Glutamate + 2 ADP (R05224, EC 6.3.5.9). Catalysed by cobyrinic acid a,c-diamide synthase: CBP33_07695.
Step 11: Hydrogenobyrinate a,c diamide => Cob(II)yrinate a,c diamide. Hydrogenobyrinate a,c diamide + Cobalt ion + ATP + H2O <=> Cob(II)yrinate a,c diamide + Orthophosphate + ADP + H+ (R05227, EC 6.6.1.2). Catalysed by cobaltochelatase CobN: CBP33_07730.

[Further reactions]
- Coproporphyrin III => Fe-coproporphyrin III. Fe-coproporphyrin III + 2 H+ <=> Coproporphyrin III + Fe2+ (R11329, EC 4.99.1.9). Catalysed by protoporphyrin/coproporphyrin ferrochelatase: CBP33_06795.
- Siroheme => 12,18-Didecarboxysiroheme. Siroheme <=> 12,18-Didecarboxysiroheme + 2 CO2 (R12000, EC 4.1.1.111). Catalysed by siroheme decarboxylase: CBP33_02340, CBP33_02345, CBP33_02350.
- Cob(I)yrinate a,c diamide => Adenosyl cobyrinate a,c diamide. Cob(I)yrinate a,c diamide + ATP <=> Adenosyl cobyrinate a,c diamide + Triphosphate (R05220, EC 2.5.1.17). Catalysed by cob(I)alamin adenosyltransferase: CBP33_00310; cob(I)alamin adenosyltransferase: CBP33_07735.
- Uroporphyrinogen I => Coproporphyrinogen I. Uroporphyrinogen I <=> Coproporphyrinogen I + 4 CO2 (R04972, EC 4.1.1.37). Catalysed by uroporphyrinogen decarboxylase: CBP33_16430.
- Fe2+ => Fe3+. Oxygen + 4 Fe2+ + 4 H+ <=> 4 Fe3+ + 2 H2O (R00078, EC 1.16.3.1). Catalysed by bacterioferritin: CBP33_04070, CBP33_13005.
- Heme => Heme O. Heme + H2O + trans,trans-Farnesyl diphosphate <=> Heme O + Diphosphate (R07411, EC 2.5.1.141). Catalysed by heme o synthase: CBP33_04010.
- Heme O => Heme A. Heme O + H2O + 2 Acceptor <=> Heme A + 2 Reduced acceptor (R07412, EC 1.17.99.9). Catalysed by heme a synthase: CBP33_04005.
- Dihydro-heme d1 => Heme d1. Dihydro-heme d1 + Acceptor <=> Heme d1 + Reduced acceptor (R12698). Catalysed by dihydro-heme d1 dehydrogenase: CBP33_02330.
- Cob(I)alamin => Cobamide coenzyme. ATP + Cob(I)alamin <=> Triphosphate + Cobamide coenzyme (R01492, EC 2.5.1.17). Catalysed by cob(I)alamin adenosyltransferase: CBP33_00310; cob(I)alamin adenosyltransferase: CBP33_07735.
- Cobinamide => Adenosyl cobinamide. ATP + Cobinamide <=> Triphosphate + Adenosyl cobinamide (R07268, EC 2.5.1.17). Catalysed by cob(I)alamin adenosyltransferase: CBP33_00310; cob(I)alamin adenosyltransferase: CBP33_07735.

[Modules complete in this genome]
- Heme biosynthesis, plants and bacteria, glutamate => heme (M00121)
- Cobalamin biosynthesis, cobyrinate a,c-diamide => cobalamin (M00122)
